Phosphatidylinositol signaling pathway in Urocitellus parryii

Class: Signal transduction. Proteins placed by automatic annotation (unreviewed entries).

Member. Genes: INPP4B (A0A8D2HQG5)
  1D-myo-inositol 3,4-bisphosphate + H2O = 1D-myo-inositol 3-phosphate + phosphate [RHEA:43388]
Member. Genes: INPP4A (A0A8D2IF17)
  1D-myo-inositol 3,4-bisphosphate + H2O = 1D-myo-inositol 3-phosphate + phosphate [RHEA:43388]
  1D-myo-inositol 1,3,4-trisphosphate + H2O = 1D-myo-inositol 1,3-bisphosphate + phosphate [RHEA:43392]
Member. Genes: INPP4A (A0A8D2I9R9)
  1D-myo-inositol 1,3,4-trisphosphate + H2O = 1D-myo-inositol 1,3-bisphosphate + phosphate [RHEA:43392]
  1D-myo-inositol 3,4-bisphosphate + H2O = 1D-myo-inositol 3-phosphate + phosphate [RHEA:43388]
